# Pantothenate and CoA biosynthesis - Mycolicibacterium helvum
KEGG pathway mhev00770
Organism: Mycolicibacterium helvum (Prokaryotes > Bacteria > Actinomycetota > Mycolicibacterium)
The steps and any description are KEGG's general ones. This genome's genes are matched to them by orthology.
Class: Metabolism > Metabolism of cofactors and vitamins

Pantothenate biosynthesis, valine/L-aspartate => pantothenate (module M00119, complete in this genome):
1. L-Valine <=> 3-Methyl-2-oxobutanoic acid. L-Valine + 2-Oxoglutarate <=> 3-Methyl-2-oxobutanoic acid + L-Glutamate (R01214, EC 2.6.1.42). Catalysed by branched-chain amino acid aminotransferase: MHEL_04880, ilvE (MHEL_58950).
2. 3-Methyl-2-oxobutanoic acid => 2-Dehydropantoate. 5,10-Methylenetetrahydrofolate + 3-Methyl-2-oxobutanoic acid + H2O <=> Tetrahydrofolate + 2-Dehydropantoate (R01226, EC 2.1.2.11). Catalysed by 3-methyl-2-oxobutanoate hydroxymethyltransferase: panB (MHEL_59340).
3. 2-Dehydropantoate <=> (R)-Pantoate. (R)-Pantoate + NADP+ <=> 2-Dehydropantoate + NADPH + H+ (R02472, EC 1.1.1.169). Catalysed by 2-dehydropantoate 2-reductase: MHEL_47010.
4. New starting compound: L-Aspartate => beta-Alanine. L-Aspartate <=> beta-Alanine + CO2 (R00489, EC 4.1.1.11). Catalysed by aspartate 1-decarboxylase: panD (MHEL_27260).
5. (R)-Pantoate + beta-Alanine => Pantothenate. ATP + (R)-Pantoate + beta-Alanine <=> AMP + Diphosphate + Pantothenate (R02473, EC 6.3.2.1). Catalysed by pantoate--beta-alanine ligase: panC (MHEL_27250).

Coenzyme A biosynthesis, pantothenate => CoA (module M00120, complete in this genome):
1. Pantothenate => D-4'-Phosphopantothenate. ATP + Pantothenate <=> ADP + D-4'-Phosphopantothenate (R03018, EC 2.7.1.33). Catalysed by type I pantothenate kinase: coaA (MHEL_10250); type III pantothenate kinase: coaX (MHEL_27270).
2. D-4'-Phosphopantothenate => (R)-4'-Phosphopantothenoyl-L-cysteine. CTP + D-4'-Phosphopantothenate + L-Cysteine <=> CMP + Diphosphate + (R)-4'-Phosphopantothenoyl-L-cysteine (R04231, EC 6.3.2.5). Catalysed by phosphopantothenoylcysteine decarboxylase / phosphopantothenate---cysteine ligase: coaBC (MHEL_47930).
3. (R)-4'-Phosphopantothenoyl-L-cysteine => Pantetheine 4'-phosphate. (R)-4'-Phosphopantothenoyl-L-cysteine <=> Pantetheine 4'-phosphate + CO2 (R03269, EC 4.1.1.36). Catalysed by phosphopantothenoylcysteine decarboxylase / phosphopantothenate---cysteine ligase: coaBC.
4. Pantetheine 4'-phosphate <=> Dephospho-CoA. ATP + Pantetheine 4'-phosphate <=> Diphosphate + Dephospho-CoA (R03035, EC 2.7.7.3). Catalysed by pantetheine-phosphate adenylyltransferase: coaD (MHEL_42890).
5. Dephospho-CoA => CoA. ATP + Dephospho-CoA <=> ADP + CoA (R00130, EC 2.7.1.24). Catalysed by dephospho-CoA kinase: coaE (MHEL_55760).

Pantothenate biosynthesis, 2-oxoisovalerate/spermine => pantothenate (module M00913, partly present):
1. 3-Methyl-2-oxobutanoic acid => 2-Dehydropantoate. Reaction R01226 (panB), as in step 2 of module M00119.
2. 2-Dehydropantoate <=> (R)-Pantoate. Reaction R02472 (MHEL_47010), as in step 3 of module M00119.
3. New starting compound: Spermine => 3-Aminopropanal. Spermine + Oxygen + H2O <=> Spermidine + 3-Aminopropanal + Hydrogen peroxide (R09076, EC 1.5.3.17). Catalysed by polyamine oxidase: MHEL_07170.
4. 3-Aminopropanal => beta-Alanine. 3-Aminopropanal + NAD+ + H2O <=> beta-Alanine + NADH + H+ (R00904, EC 1.2.1.3). Catalysed by aldehyde dehydrogenase (NAD+): MHEL_05350, MHEL_18880, MHEL_20180, MHEL_28890, MHEL_29990, MHEL_33130, MHEL_39600, MHEL_43710, MHEL_50020, MHEL_53070, MHEL_53960, MHEL_59630.
5. (R)-Pantoate + beta-Alanine => Pantothenate. Reaction R02473 (panC), as in step 5 of module M00119.

Further reactions:
Pantetheine 4'-phosphate <=> Dephospho-CoA. Dephospho-CoA + H2O <=> Pantetheine 4'-phosphate + AMP (R03036, EC 3.6.1.9). Catalysed by nucleoside triphosphate diphosphatase: mazG (MHEL_33470).
CoA + Apo-[acyl-carrier protein] => Acyl-carrier protein + Adenosine 3',5'-bisphosphate. CoA + Apo-[acyl-carrier protein] <=> Adenosine 3',5'-bisphosphate + Acyl-carrier protein (R01625, EC 2.7.8.7). Catalysed by holo-[acyl-carrier protein] synthase: acpS (MHEL_04430); enterobactin synthetase component D / holo-[acyl-carrier protein] synthase: MHEL_44850.
Acyl-carrier protein => Pantetheine 4'-phosphate + Apo-[acyl-carrier protein]. Acyl-carrier protein + H2O <=> Pantetheine 4'-phosphate + Apo-[acyl-carrier protein] (R01623, EC 3.1.4.14). Catalysed by [acyl-carrier-protein] phosphodiesterase: MHEL_44840.
Pyruvate => (S)-2-Acetolactate. (S)-2-Acetolactate + CO2 <=> 2 Pyruvate (R00226, EC 2.2.1.6). Catalysed by acetolactate synthase I/II/III large subunit: MHEL_11390, ilvX (MHEL_28460), MHEL_38640, ilvB (MHEL_42410), MHEL_53970, alsS (MHEL_54690); acetolactate synthase I/III small subunit: ilvH (MHEL_42420).
(S)-2-Acetolactate => (R)-2,3-Dihydroxy-3-methylbutanoate. (R)-2,3-Dihydroxy-3-methylbutanoate + NADP+ <=> (S)-2-Acetolactate + NADPH + H+ (R04439, EC 1.1.1.86). Catalysed by ketol-acid reductoisomerase: ilvC (MHEL_42430).
(R)-2,3-Dihydroxy-3-methylbutanoate => 3-Methyl-2-oxobutanoic acid. (R)-2,3-Dihydroxy-3-methylbutanoate <=> 3-Methyl-2-oxobutanoic acid + H2O (R04441, EC 4.2.1.9). Catalysed by dihydroxy-acid dehydratase: ilvD (MHEL_19530).
3-Ureidopropionate => beta-Alanine. 3-Ureidopropionate + H2O <=> beta-Alanine + CO2 + Ammonia (R00905, EC 3.5.1.6). Catalysed by beta-ureidopropionase / N-carbamoyl-L-amino-acid hydrolase: MHEL_59080.
Pantetheine => Pantetheine 4'-phosphate. ATP + Pantetheine <=> ADP + Pantetheine 4'-phosphate (R02971, EC 2.7.1.33). Catalysed by type I pantothenate kinase: coaA; type III pantothenate kinase: coaX.
N-((R)-Pantothenoyl)-L-cysteine => (R)-4'-Phosphopantothenoyl-L-cysteine. ATP + N-((R)-Pantothenoyl)-L-cysteine <=> ADP + (R)-4'-Phosphopantothenoyl-L-cysteine (R04391, EC 2.7.1.33). Catalysed by type I pantothenate kinase: coaA; type III pantothenate kinase: coaX.

Other genes on the map:
/: holo-[acyl-carrier protein] synthase [EC:6.3.2.14 2.7.8.7]

Compounds on the reference map, across all species:
CoA; Pyruvate; L-Aspartate; Adenosine 3',5'-bisphosphate; L-Cysteine; beta-Alanine; Uracil; 3-Methyl-2-oxobutanoic acid; L-Valine; Acyl-carrier protein; 5,6-Dihydrouracil; (R)-Pantoate; Spermine; Pantetheine; Pantothenate; Dephospho-CoA; 2-Dehydropantoate; (R)-4-Dehydropantoate; (R)-3,3-Dimethylmalate; Pantetheine 4'-phosphate; 3-Ureidopropionate; D-4'-Phosphopantothenate; Apo-[acyl-carrier protein]; N-((R)-Pantothenoyl)-L-cysteine; (R)-2,3-Dihydroxy-3-methylbutanoate; (R)-4'-Phosphopantothenoyl-L-cysteine; 3-Aminopropanal; Pantothenol; (S)-2-Acetolactate; (R)-4-Phosphopantoate

Modules complete in this genome:
Valine/isoleucine biosynthesis, pyruvate => valine / 2-oxobutanoate => isoleucine (M00019)
Pantothenate biosynthesis, valine/L-aspartate => pantothenate (M00119)
Coenzyme A biosynthesis, pantothenate => CoA (M00120)

Related pathways:
Glycolysis / Gluconeogenesis; Pyrimidine metabolism; Alanine, aspartate and glutamate metabolism; Cysteine and methionine metabolism; Arginine and proline metabolism; beta-Alanine metabolism; Propanoate metabolism
